Path2Models BMID000000142606: Nicotinate and nicotinamide metabolism
Organism: Candidatus Nitrosopumilus sp. AR2
11 reactions and 7 genes.
The model assigns no subsystems; reactions are grouped by the KEGG pathway of their KEGG reaction, so a group may be only a fragment of its pathway. Arrows are two-way because the pipeline did not curate directions.

1. L-aspartate:NADP+ oxidoreductase (deaminating), EC 1.4.1.21
   H(+) + H(+) + Iminoaspartate + NADPH ⇌ L-aspartate(1-) + NADP(+)  (intracellular)
   Genes: NSED_RS07005
   KEGG R07407

2. L-aspartate:NAD+ oxidoreductase (deaminating), EC 1.4.1.21
   H(+) + H(+) + NADH(2-) + Iminoaspartate ⇌ L-aspartate(1-) + NAD(+)  (intracellular)
   Genes: NSED_RS07005
   KEGG R07410

3. L-aspartate:oxygen oxidoreductase, EC 1.4.3.16
   H(+) + hydrogen peroxide + Iminoaspartate ⇌ dioxygen + L-aspartate(1-)  (intracellular)
   Genes: NSED_RS07005
   KEGG R00481

4. deamido-NAD+:ammonia ligase (AMP-forming), EC 6.3.1.5, 6.3.5.1
   H(+) + diphosphate(3-) + AMP + NAD(+) ⇌ NH4(+) + ATP + deamido-NAD(2-)  (intracellular)
   Genes: NSED_RS05630
   KEGG R00189

5. ATP:nicotinamide-nucleotide adenylyltransferase, EC 2.7.7.1, 2.7.7.18
   H(+) + nicotinate beta-D-ribonucleotide + ATP ⇌ diphosphate(3-) + deamido-NAD(2-)  (intracellular)
   Genes: NSED_RS09255
   KEGG R03005

6. Deamido-NAD+:L-glutamine amido-ligase (AMP-forming), EC 6.3.1.5, 6.3.5.1
   H2O + ATP + deamido-NAD(2-) + L-glutamine zwitterion ⇌ H(+) + diphosphate(3-) + AMP + NAD(+) + L-glutamate  (intracellular)
   Genes: NSED_RS05630
   KEGG R00257

7. ATP:nicotinamide-nucleotide adenylyltransferase, EC 2.7.7.1, 2.7.7.18
   H(+) + ATP + beta-nicotinamide D-ribonucleotide ⇌ diphosphate(3-) + NAD(+)  (intracellular)
   Genes: NSED_RS09255
   KEGG R00137

8. ATP:NAD+ 2'-phosphotransferase, EC 2.7.1.23
   H(+) + NADP(+) + ADP ⇌ ATP + NAD(+)  (intracellular)
   Genes: NSED_RS02330 or NSED_RS05210
   KEGG R00104

9. NADPH:NAD+ oxidoreductase, EC 1.6.1.1, 1.6.1.2
   NADPH + NAD(+) ⇌ NADH(2-) + NADP(+)  (intracellular)
   Genes: NSED_RS02330 or NSED_RS05210
   KEGG R00112

10. Nicotinate-nucleotide:pyrophosphate phosphoribosyltransferase (carboxylating), EC 2.4.2.19
   2 H(+) + 5-phosphoribosyl diphosphate + quinolinate(2-) ⇌ diphosphate(3-) + CO(2) + nicotinate beta-D-ribonucleotide  (intracellular)
   Genes: nadC
   KEGG R03348

11. glycerone phosphate:iminosuccinate alkyltransferase (cyclizing), EC 2.5.1.72
   Iminoaspartate + glycerone phosphate ⇌ 2 H2O + quinolinate(2-) + phosphate  (intracellular)
   Genes: nadA
   KEGG R04292